Vesicle trafficking > post-Golgi trafficking > clathrin coated vesicle (CCV) machinery > AP-3 cargo adaptor complex > large subunit delta (AP3D)
Physcomitrium patens, MapMan bin assignment (PLAZA 5.0)

Identifier: 22.3.1.4.1
Parent bin: Vesicle trafficking > post-Golgi trafficking > clathrin coated vesicle (CCV) machinery > AP-3 cargo adaptor complex

Genes assigned to this bin (1):
- LOC112282600 (AP-3 complex subunit delta)
